A KEGG organism pathway
Organism: Sutcliffiella cohnii (Prokaryotes > Bacteria > Bacilli > Sutcliffiella)
The steps and any description are KEGG's general ones. This genome's genes are matched to them by orthology.
Only part of this genome's gene assignments is listed here.

Reactions
- Acrylamide => Acrylic acid. Acrylic acid + Ammonia <=> Acrylamide + H2O (R05551, EC 3.5.1.4). Catalysed by amidase: BC6307_00930, BC6307_10415.
- 3-Vinylcatechol => 2-Hydroxy-6-oxoocta-2,4,7-trienoate. 3-Vinylcatechol + Oxygen <=> 2-Hydroxy-6-oxoocta-2,4,7-trienoate (R05404, EC 1.13.11.2). Catalysed by catechol 2,3-dioxygenase: BC6307_00285, BC6307_24070.
- 2-Phenylacetamide => Phenylacetic acid. 2-Phenylacetamide + H2O <=> Phenylacetic acid + Ammonia (R02540, EC 3.5.1.4). Catalysed by amidase: BC6307_00930, BC6307_10415.

This pathway is Styrene degradation - Sutcliffiella cohnii.
KEGG pathway bcoh00643
Class: Metabolism > Xenobiotics biodegradation and metabolism
